L-ascorbate biosynthesis via UDP-alpha-D-glucuronate pathway in Strigops habroptila

Class: Cofactor biosynthesis. Proteins placed by automatic annotation (unreviewed entries).

Sub-pathway: L-ascorbate from UDP-alpha-D-glucuronate
Step 4 of 4: L-gulonolactone oxidase (EC 1.1.3.8). Genes: LOC115609906 (A0A672UDD2)
  L-gulono-1,4-lactone + O2 = L-ascorbate + H2O2 + H(+) [RHEA:32363]
